Organism: Sphingomonas paeninsulae. Proteins placed by automatic annotation (unreviewed entries).

Sub-pathway: 7,8-dihydroneopterin triphosphate from GTP
Step 1 of 1: GTP cyclohydrolase I (EC 3.5.4.16). Genes: folE (D3Y57_01300, A0A494T607), folE (D3Y57_02095, A0A494TCB5)
  GTP + H2O = 7,8-dihydroneopterin 3'-triphosphate + formate + H(+) [RHEA:17473]

Pathway: 7,8-dihydroneopterin triphosphate biosynthesis (cofactor biosynthesis) in Sphingomonas paeninsulae.
